Phosphatidylinositol phosphate biosynthesis in Branchiibius hedensis

Class: Phospholipid metabolism. Proteins placed by automatic annotation (unreviewed entries).

Member. Genes: SAMN04489750_1075 (A0A2Y8ZN88)
  a CDP-1,2-diacyl-sn-glycerol + 1D-myo-inositol 3-phosphate = a 1,2-diacyl-sn-glycero-3-phospho-(1D-myo-inositol-3-phosphate) + CMP + H(+) [RHEA:60504]
  1,2-di-(9Z-octadecenoyl)-sn-glycero-3-cytidine-5'-diphosphate + 1D-myo-inositol 3-phosphate = 1,2-di-(9Z-octadecenoyl)-sn-glycero-3-phospho-(1D-myo-inositol-3-phosphate) + CMP + H(+) [RHEA:61216]
